Peptidyl-diphthamide biosynthesis in Micromonas commoda

Class: Protein modification. Proteins placed by automatic annotation (unreviewed entries).

Member: 2-(3-amino-3-carboxypropyl)histidine synthase (EC 2.5.1.108). Genes: MICPUN_89023 (C1EIN5)
  L-histidyl-[translation elongation factor 2] + S-adenosyl-L-methionine = 2-[(3S)-amino-3-carboxypropyl]-L-histidyl-[translation elongation factor 2] + S-methyl-5'-thioadenosine + H(+) [RHEA:36783]
Member: diphthine methyl ester synthase (EC 2.1.1.314). Genes: MICPUN_88722 (C1EI41)
  2-[(3S)-amino-3-carboxypropyl]-L-histidyl-[translation elongation factor 2] + 4 S-adenosyl-L-methionine = diphthine methyl ester-[translation elongation factor 2] + 4 S-adenosyl-L-homocysteine + 3 H(+) [RHEA:42652]
